A KEGG organism pathway
Organism: Dipodomys spectabilis (banner-tailed kangaroo rat) (Eukaryotes > Animals > Mammals > Rodents)
Genes are placed on KEGG's reference pathway by orthology. The organism may not use every step.

[Interactions and regulation (reference wiring, genes placed by orthology)]
Cxcl8 group (Cxcl8, Cxcl9, Cxcl10, Cxcl11, Cxcl12, Cxcl13, Cxcl16, Cxcl14, Cx3cl1, Ccl5, Ccl14, Ccl17, Ccl19, Ccl20, Ccl21, Ccl22, Ccl25, Ccl27, Ccl28, 122106718 [CXCL1_2_3], 122106721 [CXCL1_2_3], 122106896 [CXCL5_6], 122106703 [PPBP], 122103863 [XCL], 122118582 [CCL2], 122118629 [CCL3], 122119336 [CCL3], 122118636 [CCL4], 122119322 [CCL6], 122118591 [CCL7], 122118599 [CCL11], 122119717 [CCL15_23], 122121286 [CCL27]) activates Cxcr3 group (Cxcr3, Cxcr4, Cxcr5, Cxcr6, Xcr1, Cx3cr1, Ccr6, Ccr4, Ccr7, Ccr3, Ccr10, 122107411 [CXCR2], 122107404 [CXCR1], 122095629 [CCR2], 122095631 [CCR5], 122095735 [CCR1]) by binding.
Cxcr3 group activates Jak2/Jak3 and Gnai2/Gnai3/Gnai1.
Cxcr3 group is linked to Gnaq (relation type not given).
Jak2/Jak3 activates Stat1 group (Stat1, Stat2, Stat3, 122100261 [STAT5B]) by phosphorylation.
Gnai2/Gnai3/Gnai1 inhibits Adcy1 group (Adcy1, Adcy2, Adcy3, Adcy4, Adcy5, Adcy6, Adcy7, Adcy8, Adcy9).
Gnai2/Gnai3/Gnai1 activates Lyn group (Lyn, Hck, Fgr, Src).
Gnai2/Gnai3/Gnai1 dissociates from Gnb1 group (Gnb1, Gnb2, Gnb4, Gnb5, Gng2, Gng3, Gng4, Gng5, Gng7, Gng8, Gng10, Gng11, Gng12, Gng13, Gngt1, Gngt2, 122115548 [GNG5], 122115891 [GNG5], 122122831 [GNG5], 122104437 [GNG10], 122113091 [GNG10]).
Adcy1 group activates Prkacb/Prkaca via 3',5'-Cyclic AMP.
Gnb1 group activates Prex1, Pik3cb group (Pik3cb, Pik3ca, Pik3cd, Pik3r2, Pik3r1, 122123339 [PIK3CA_B_D], 122108047 [PIK3R1_2_3]) and Plcb3 group (Plcb3, Plcb2, Plcb1, Plcb4, Plcg1).
Pik3cb group indirectly activates Hras/Kras/Nras and Prkcz.
Pik3cb group activates Akt2/Akt1/Akt3 and Prex1 via Phosphatidylinositol-3,4,5-trisphosphate.
Pik3cb group activates Itk.
Pik3cb group activates Ptk2 by phosphorylation.
Prkcz activates Mapk1/Mapk3.
Hras/Kras/Nras activates Raf1/Braf.
Raf1/Braf activates Map2k1 by phosphorylation.
Map2k1 activates Mapk1/Mapk3 by phosphorylation.
Prex1 activates Rac1/Rac2/Rac3.
Rac1/Rac2/Rac3 indirectly activates Pak1.
Akt2/Akt1/Akt3 acts indirectly on Chuk/Ikbkb/Ikbkg (phosphorylation).
Akt2/Akt1/Akt3 inhibits Gsk3a/Gsk3b and Foxo3 by phosphorylation.
Chuk/Ikbkb/Ikbkg phosphorylates Nfkbia/Nfkbib.
Nfkbia/Nfkbib dissociates from Nfkb1/Rela.
Itk activates Vav3/Vav2/Vav1.
Vav3/Vav2/Vav1 activates Rac1/Rac2/Rac3 and Rhoa/122115017 [RHOA].
Vav3/Vav2/Vav1 indirectly activates Cdc42/122119115 [CDC42].
Cdc42/122119115 [CDC42] activates Pak1, Was and the complex of Pard3 + Prkcz + Tiam1.
Rhoa/122115017 [RHOA] activates Rock1/Rock2.
Ptk2 activates Pxn by phosphorylation.
Ptk2 binds Bcar1.
Bcar1 binds Crkl/Crk.
Plcb3 group activates D-myo-Inositol 1,4,5-trisphosphate.
Plcb3 group activates Prkcb/Prkcd via Diacylglycerol.
Prkcb/Prkcd indirectly activates Ncf1 and Ptk2b.
Ptk2b activates the complex of Ptk2 + Crkl/Crk + Bcar1 + Pxn.
Lyn group activates Shc1 group (Shc1, Shc2, Shc3, Shc4) and Itk.
Lyn group activates Pik3cb group, the complex of 122101084 [DOCK2] + Elmo1 group (Elmo1, 122120767 [ELMO1], 122120775 [ELMO1], 122120796 [ELMO1], 122120802 [ELMO1]), Ptk2b and Ptk2 by phosphorylation.
Lyn group is linked to Pik3cg/Pik3r6/Pik3r5 (relation type not given).
Shc1 group binds Grb2.
Grb2 binds Sos1/Sos2.
Sos1/Sos2 indirectly activates Hras/Kras/Nras.
Pik3cg/Pik3r6/Pik3r5 is linked to Phosphatidylinositol-3,4,5-trisphosphate (relation type not given).
Pik3cg/Pik3r6/Pik3r5 is linked to Itk, Ptk2, Hras/Kras/Nras and Prkcz (relation type not given).
The complex of 122101084 [DOCK2] + Elmo1 group activates Rac1/Rac2/Rac3.
Ptk2b binds Pxn and Crkl/Crk.
Gnaq is linked to Plcb3 group (relation type not given).
Grk1 group (Grk1, Grk3, Grk2, Grk6, Grk4, Grk5) phosphorylates Cxcr3 group.
Tiam1 activates Rac1/Rac2/Rac3.
Arrb2/Arrb1 binds Cxcr3 group.
Diacylglycerol indirectly activates Rasgrp2.
Rasgrp2 activates Rap1a/Rap1b.
Rap1a/Rap1b indirectly activates Cdc42/122119115 [CDC42].
Calcium cation indirectly activates Rasgrp2.
Calcium cation activates Prkcb/Prkcd.

[Genes]
Hras (122095011): GTPase HRas isoform X1 [K02833]
Gnaq (122095118): guanine nucleotide-binding protein G(q) subunit alpha [K04634]
Pik3cb (122095294): phosphatidylinositol 4,5-bisphosphate 3-kinase catalytic subunit beta isoform [K00922; EC 2.7.1.153]
Gnai2 (122095572): guanine nucleotide-binding protein G(i) subunit alpha-2 [K04630]
122095629: C-C chemokine receptor type 2-like [K04177]
122095631: C-C chemokine receptor type 5-like [K04180]
Ccr3 (122095665): C-C chemokine receptor type 3 [K04178]
Rhoa (122095683): transforming protein RhoA [K04513]
122095735: C-C chemokine receptor type 1-like [K04176]
Mapk1 (122095844): mitogen-activated protein kinase 1 [K04371; EC 2.7.11.24]
Crkl (122095902): crk-like protein [K04438]
Ccr4 (122096099): C-C chemokine receptor type 4 [K04179]
Mapk3 (122096287): mitogen-activated protein kinase 3 [K04371; EC 2.7.11.24]
Grk6 (122096515): G protein-coupled receptor kinase 6 isoform X1 [K08291; EC 2.7.11.16]
Gsk3b (122096813): glycogen synthase kinase-3 beta [K03083; EC 2.7.11.26]
Ikbkg (122097005): NF-kappa-B essential modulator isoform X1 [K07210]
Akt2 (122097416): RAC-beta serine/threonine-protein kinase [K04456; EC 2.7.11.1]
Nfkbib (122097420): NF-kappa-B inhibitor beta [K02581]
Gsk3a (122097538): glycogen synthase kinase-3 alpha [K08822; EC 2.7.11.26]
Grk3 (122097920): beta-adrenergic receptor kinase 2 [K00910; EC 2.7.11.15]
Adcy5 (122097950): adenylate cyclase type 5 [K08045; EC 4.6.1.1]
Was (122098811): wiskott-Aldrich syndrome protein [K05747]
Kras (122098841): GTPase KRas isoform X1 [K07827]
Pxn (122099008): paxillin isoform X1 [K05760]
Gnb4 (122099244): guanine nucleotide-binding protein subunit beta-4 [K04538]
Gng7 (122099305): guanine nucleotide-binding protein G(I)/G(S)/G(O) subunit gamma-7 [K04543]
Rac3 (122099403): ras-related C3 botulinum toxin substrate 3 [K07861]
122100261: signal transducer and activator of transcription 5B isoform X1 [K11224]
Grk4 (122100679): G protein-coupled receptor kinase 4 isoform X1 [K08291; EC 2.7.11.16]
Cxcr6 (122100695): C-X-C chemokine receptor type 6 [K04191]
Xcr1 (122100707): LOW QUALITY PROTEIN: chemokine XC receptor 1 [K04193]
Pik3r2 (122100872): LOW QUALITY PROTEIN: phosphatidylinositol 3-kinase regulatory subunit beta [K02649]
Jak3 (122100890): tyrosine-protein kinase JAK3 [K11218; EC 2.7.10.2]
Cxcl14 (122100925): C-X-C motif chemokine 14 [K10033]
Itk (122101061): tyrosine-protein kinase ITK/TSK [K07363; EC 2.7.10.2]
122101084: dedicator of cytokinesis protein 2 [K12367]
Akt1 (122101263): RAC-alpha serine/threonine-protein kinase [K04456; EC 2.7.11.1]
Gng13 (122101888): guanine nucleotide-binding protein G(I)/G(S)/G(O) subunit gamma-13 [K04547]
Gngt2 (122102139): guanine nucleotide-binding protein G(I)/G(S)/G(O) subunit gamma-T2 [K04549]
Crk (122102190): adapter molecule crk isoform X1 [K04438]
Ccr7 (122103234): C-C chemokine receptor type 7 [K04182]
Stat3 (122103310): signal transducer and activator of transcription 3 isoform X1 [K04692]
Ccr10 (122103373): C-C chemokine receptor type 10 [K04185]
122103863: C motif chemokine [K05507]
Rock1 (122104238): rho-associated protein kinase 1 [K04514; EC 2.7.11.39]
Gng12 (122104327): guanine nucleotide-binding protein G(I)/G(S)/G(O) subunit gamma-12 [K04347]
Rap1a (122104391): ras-related protein Rap-1A isoform X1 [K04353]
122104437: guanine nucleotide-binding protein G(I)/G(S)/G(O) subunit gamma-10 [K04545]
Foxo3 (122104495): forkhead box protein O3 [K09408]
Prkacb (122104508): cAMP-dependent protein kinase catalytic subunit beta isoform X1 [K04345; EC 2.7.11.11]
Sos1 (122104519): son of sevenless homolog 1 isoform X1 [K03099]
Vav3 (122104889): guanine nucleotide exchange factor VAV3 isoform X1 [K05730]
Rasgrp2 (122104915): RAS guanyl-releasing protein 2 isoform X1 [K12361]
Grk2 (122104916): beta-adrenergic receptor kinase 1 [K00910; EC 2.7.11.15]
Bad (122105036): bcl2-associated agonist of cell death isoform X1 [K02158]
Rela (122105094): transcription factor p65 isoform X1 [K04735]
Gng3 (122105120): guanine nucleotide-binding protein G(I)/G(S)/G(O) subunit gamma-3 [K04540]
Plcb3 (122105124): 1-phosphatidylinositol 4,5-bisphosphate phosphodiesterase beta-3 [K05858; EC 3.1.4.11]
Gnai3 (122105366): guanine nucleotide-binding protein G(i) subunit alpha-3 [K04630]
Gng5 (122105860): guanine nucleotide-binding protein G(I)/G(S)/G(O) subunit gamma-5 [K04542]
Braf (122105936): serine/threonine-protein kinase B-raf isoform X1 [K04365; EC 2.7.11.1]
Adcy6 (122106258): adenylate cyclase type 6 isoform X1 [K08046; EC 4.6.1.1]
Sos2 (122106484): son of sevenless homolog 2 [K03099]
Nfkbia (122106511): NF-kappa-B inhibitor alpha [K04734]
Gng2 (122106523): guanine nucleotide-binding protein G(I)/G(S)/G(O) subunit gamma-2 [K07826]
122106703: platelet basic protein [K10029]
Cxcl10 (122106717): C-X-C motif chemokine 10 [K12671]
122106718: C-X-C motif chemokine 1/2/3 [K05505]
122106721: C-X-C motif chemokine 1/2/3 [K05505]
Cxcl13 (122106723): C-X-C motif chemokine 13 [K10032]
Cxcl11 (122106769): C-X-C motif chemokine 11 [K12672]
Cxcl9 (122106866): C-X-C motif chemokine 9 [K05416]
122106896: C-X-C motif chemokine 5/6 [K05506]
Cxcl8 (122106900): interleukin-8 [K10030]
Pik3ca (122107232): phosphatidylinositol 4,5-bisphosphate 3-kinase catalytic subunit alpha isoform [K00922; EC 2.7.1.153]
122107404: C-X-C chemokine receptor type 1-like [K04175]
122107411: C-X-C chemokine receptor type 2-like [K05050]
Ccl20 (122107546): C-C motif chemokine 20 [K14625]
Ikbkb (122107663): inhibitor of nuclear factor kappa-B kinase subunit beta isoform X1 [K07209; EC 2.7.11.10]
Raf1 (122107826): RAF proto-oncogene serine/threonine-protein kinase isoform X1 [K04366; EC 2.7.11.1]
Prkcd (122107987): protein kinase C delta type [K06068; EC 2.7.11.13]
122108047: phosphoinositide-3-kinase regulatory subunit alpha/beta/delta [K02649]
Arrb2 (122108635): beta-arrestin-2 isoform X1 [K04439]
Cxcl16 (122108636): C-X-C motif chemokine 16 [K10035]
Rock2 (122108760): rho-associated protein kinase 2 [K17388; EC 2.7.11.39]
Vav2 (122108904): guanine nucleotide exchange factor VAV2 isoform X1 [K05730]
Shc1 (122109169): SHC-transforming protein 1 isoform X1 [K06279]
Cxcr5 (122110285): C-X-C chemokine receptor type 5 isoform X1 [K04190]
Cxcr4 (122110827): C-X-C chemokine receptor type 4 [K04189]
Gng11 (122111861): guanine nucleotide-binding protein G(I)/G(S)/G(O) subunit gamma-11 [K04546]
Gnai1 (122111882): guanine nucleotide-binding protein G(i) subunit alpha-1 [K04630]
Pik3cg (122111901): phosphatidylinositol 4,5-bisphosphate 3-kinase catalytic subunit gamma isoform isoform X1 [K21289; EC 2.7.1.153]
Gngt1 (122111933): guanine nucleotide-binding protein G(T) subunit gamma-T1 [K04548]
Gng4 (122113060): guanine nucleotide-binding protein G(I)/G(S)/G(O) subunit gamma-4 [K04541]
Pard3 (122113067): partitioning defective 3 homolog isoform X1 [K04237]
122113091: guanine nucleotide-binding protein G(I)/G(S)/G(O) subunit gamma-10 [K04545]
Adcy4 (122113375): adenylate cyclase type 4 [K08044; EC 4.6.1.1]
Rac1 (122113510): ras-related C3 botulinum toxin substrate 1 isoform X1 [K04392]
Gnb2 (122113749): guanine nucleotide-binding protein G(I)/G(S)/G(T) subunit beta-2 [K04537]
Shc3 (122113790): SHC-transforming protein 3 [K17448]
Arrb1 (122114172): beta-arrestin-1 isoform X1 [K04439]
Tiam1 (122114257): rho guanine nucleotide exchange factor TIAM1 [K05731]
Map2k1 (122114391): dual specificity mitogen-activated protein kinase kinase 1 isoform X1 [K04368; EC 2.7.12.2]
Plcb2 (122114401): 1-phosphatidylinositol 4,5-bisphosphate phosphodiesterase beta-2 isoform X1 [K05858; EC 3.1.4.11]
Shc4 (122114464): LOW QUALITY PROTEIN: SHC-transforming protein 4 [K17449]
Gnb5 (122114508): guanine nucleotide-binding protein subunit beta-5 [K04539]
Ncf1 (122114842): neutrophil cytosol factor 1 isoform X1 [K08011]
122115017: transforming protein RhoA-like [K04513]
Stat1 (122115055): signal transducer and activator of transcription 1-alpha/beta [K11220]
Cdc42 (122115178): cell division control protein 42 homolog [K04393]
Fgr (122115233): tyrosine-protein kinase Fgr [K08891; EC 2.7.10.2]
122115548: guanine nucleotide-binding protein G(I)/G(S)/G(O) subunit gamma-5-like [K04542]
Pak1 (122115583): serine/threonine-protein kinase PAK 1 [K04409; EC 2.7.11.1]
122115891: guanine nucleotide-binding protein G(I)/G(S)/G(O) subunit gamma-5-like [K04542]
Chuk (122115917): inhibitor of nuclear factor kappa-B kinase subunit alpha isoform X1 [K04467; EC 2.7.11.10]
Ccr6 (122116088): C-C chemokine receptor type 6 [K04181]
Prkcb (122116145): protein kinase C beta type isoform X1 [K19662; EC 2.7.11.13]
Cx3cl1 (122116292): fractalkine [K05508]
Ccl22 (122116308): C-C motif chemokine 22 [K21095]
Ccl17 (122116326): C-C motif chemokine 17 [K21083]
Ccl28 (122116950): C-C motif chemokine 28 [K05513]
Pik3r1 (122117343): phosphatidylinositol 3-kinase regulatory subunit alpha isoform X1 [K02649]
Nras (122118367): GTPase NRas [K07828]
122118582: C-C motif chemokine 2-like [K14624]
122118591: C-C motif chemokine 7 [K05509]
122118599: C-C motif chemokine 11 [K16597]
122118629: C-C motif chemokine 3-like [K05408]
122118636: C-C motif chemokine 4 [K12964]
122119115: cell division control protein 42 homolog [K04393]
Pik3r6 (122119152): phosphoinositide 3-kinase regulatory subunit 6 [K21290]
Rac2 (122119204): ras-related C3 botulinum toxin substrate 2 [K07860]
Ccl5 (122119221): C-C motif chemokine 5 [K12499]
122119322: C-C motif chemokine 6 [K05510]
122119336: C-C motif chemokine 3-like [K05408]
Adcy7 (122119361): adenylate cyclase type 7 isoform X1 [K08047; EC 4.6.1.1]
Ccl14 (122119446): C-C motif chemokine 14 [K21092]
Ccl25 (122119556): C-C motif chemokine 25 [K13072]
122119717: C-C motif chemokine 15/23 [K05511]
Prkaca (122119798): cAMP-dependent protein kinase catalytic subunit alpha isoform X1 [K04345; EC 2.7.11.11]
Plcg1 (122120202): 1-phosphatidylinositol 4,5-bisphosphate phosphodiesterase gamma-1 [K01116; EC 3.1.4.11]
Hck (122120233): tyrosine-protein kinase HCK isoform X1 [K08893; EC 2.7.10.2]
Pik3r5 (122120285): phosphoinositide 3-kinase regulatory subunit 5 [K21290]
Plcb1 (122120299): 1-phosphatidylinositol 4,5-bisphosphate phosphodiesterase beta-1 isoform X1 [K05858; EC 3.1.4.11]
Plcb4 (122120360): 1-phosphatidylinositol 4,5-bisphosphate phosphodiesterase beta-4 [K05858; EC 3.1.4.11]
Src (122120491): proto-oncogene tyrosine-protein kinase Src [K05704; EC 2.7.10.2]
Cxcr3 (122120658): C-X-C chemokine receptor type 3 [K04188]
122120767: engulfment and cell motility protein 1 [K12366]
122120775: engulfment and cell motility protein 1 [K12366]
122120796: engulfment and cell motility protein 1 [K12366]
122120802: engulfment and cell motility protein 1 [K12366]
Elmo1 (122120852): engulfment and cell motility protein 1 isoform X1 [K12366]
Adcy2 (122120987): adenylate cyclase type 2 [K08042; EC 4.6.1.1]
122121286: C-C motif chemokine 27 [K16598]
Ccl27 (122121291): C-C motif chemokine 27 [K16598]
Pik3cd (122121501): phosphatidylinositol 4,5-bisphosphate 3-kinase catalytic subunit delta isoform isoform X1 [K00922; EC 2.7.1.153]
Gng10 (122121653): guanine nucleotide-binding protein G(I)/G(S)/G(O) subunit gamma-10 [K04545]
Lyn (122121929): tyrosine-protein kinase Lyn isoform X1 [K05854; EC 2.7.10.2]
Ccl21 (122122007): C-C motif chemokine 21 [K16062]
Cxcl12 (122122261): stromal cell-derived factor 1 isoform X1 [K10031]
Adcy3 (122122500): adenylate cyclase type 3 isoform X1 [K08043; EC 4.6.1.1]
Ccl19 (122122770): C-C motif chemokine 19 [K05512]
Vav1 (122122780): proto-oncogene vav [K05730]
Shc2 (122122823): SHC-transforming protein 2 [K17447]
122122831: guanine nucleotide-binding protein G(I)/G(S)/G(O) subunit gamma-5-like [K04542]
Grk1 (122122879): rhodopsin kinase GRK1 [K00909; EC 2.7.11.14]
122123339: phosphatidylinositol 4,5-bisphosphate 3-kinase catalytic subunit delta isoform-like [K00922; EC 2.7.1.153]
Ptk2b (122123482): protein-tyrosine kinase 2-beta isoform X1 [K05871; EC 2.7.10.2]
Adcy9 (122123783): adenylate cyclase type 9 isoform X1 [K08049; EC 4.6.1.1]
Rap1b (122124042): ras-related protein Rap-1b [K07836]
Stat2 (122124118): signal transducer and activator of transcription 2 isoform X1 [K11221]
Jak2 (122124653): tyrosine-protein kinase JAK2 isoform X1 [K04447; EC 2.7.10.2]
Cx3cr1 (122124889): LOW QUALITY PROTEIN: CX3C chemokine receptor 1 [K04192]
Ptk2 (122125312): focal adhesion kinase 1 isoform X1 [K05725; EC 2.7.10.2]
Adcy8 (122125337): adenylate cyclase type 8 isoform X1 [K08048; EC 4.6.1.1]
Gng8 (122125901): guanine nucleotide-binding protein G(I)/G(S)/G(O) subunit gamma-8 [K04544]
Bcar1 (122126159): breast cancer anti-estrogen resistance protein 1 isoform X1 [K05726]
Akt3 (122126696): RAC-gamma serine/threonine-protein kinase isoform X1 [K04456; EC 2.7.11.1]
Grk5 (122126856): G protein-coupled receptor kinase 5 [K08291; EC 2.7.11.16]
Nfkb1 (122127164): nuclear factor NF-kappa-B p105 subunit isoform X1 [K02580]
Prkcz (122127324): protein kinase C zeta type [K18952; EC 2.7.11.13]
Gnb1 (122127332): guanine nucleotide-binding protein G(I)/G(S)/G(T) subunit beta-1 [K04536]
Prex1 (122127883): phosphatidylinositol 3,4,5-trisphosphate-dependent Rac exchanger 1 protein [K12365]
Adcy1 (122128067): adenylate cyclase type 1 [K08041; EC 4.6.1.1]
Grb2 (122128376): growth factor receptor-bound protein 2 isoform X1 [K04364]

[Compounds on the reference map, across all species]
Calcium cation; Diacylglycerol; 3',5'-Cyclic AMP; D-myo-Inositol 1,4,5-trisphosphate; Phosphatidylinositol-3,4,5-trisphosphate

The pathway described above: Chemokine signaling pathway - Dipodomys spectabilis (banner-tailed kangaroo rat)
KEGG pathway dsp04062
Class: Organismal Systems > Immune system

Inflammatory immune response requires the recruitment of leukocytes to the site of inflammation upon foreign insult. Chemokines are small chemoattractant peptides that provide directional cues for the cell trafficking and thus are vital for protective host response. In addition, chemokines regulate plethora of biological processes of hematopoietic cells to lead cellular activation, differentiation and survival. The chemokine signal is transduced by chemokine receptors (G-protein coupled receptors) expressed on the immune cells. After receptor activation, the alpha- and beta-gamma-subunits of G protein dissociate to activate diverse downstream pathways resulting in cellular polarization and actin reorganization. Various members of small GTPases are involved in this process. Induction of nitric oxide and production of reactive oxygen species are as well regulated by chemokine signal via calcium mobilization and diacylglycerol production.

[Related pathways]
MAPK signaling pathway; Cytokine-cytokine receptor interaction; Ubiquitin mediated proteolysis; JAK-STAT signaling pathway; Leukocyte transendothelial migration; Regulation of actin cytoskeleton
